# Pentose and glucuronate interconversions - Salmo trutta (river trout)
KEGG pathway stru00040
Organism: Salmo trutta (river trout) (Eukaryotes > Animals > Fishes > other Teleostei)
Projected from a reference pathway through KEGG orthologs, so not all of it need apply to this organism.
Class: Metabolism > Carbohydrate metabolism

Glucuronate pathway (uronate pathway) (module M00014, complete in this genome):
1) UDP-glucose <=> UDP-glucuronate. Reaction R00286. No gene is listed for this step.
2) UDP-glucuronate <=> beta-D-Glucuronoside. UDP-glucuronate + ROH <=> UDP + beta-D-Glucuronoside (R01383, EC 2.4.1.17). Catalysed by glucuronosyltransferase: 115149535, 115153822, 115155904, 115156056, 115159965, 115167324, 115170273, ugt5g1 (115194347), 115197690.
3) beta-D-Glucuronoside => D-Glucuronate. H2O + beta-D-Glucuronoside <=> D-Glucuronate + Alcohol (R01478, EC 3.2.1.31). Catalysed by beta-glucuronidase: 115148427, gusb (115153890); klotho: kl (115153838).
4) D-Glucuronate <=> L-Gulonate. L-Gulonate + NADP+ <=> D-Glucuronate + NADPH + H+ (R01481, EC 1.1.1.2). Catalysed by alcohol dehydrogenase (NADP+): 115158688, akr1a1b (115192262), akr1a1a (115200243).
5) L-Gulonate <=> 3-Dehydro-L-gulonate. L-Gulonate + NAD+ <=> 3-Dehydro-L-gulonate + NADH + H+ (R02640, EC 1.1.1.45). Catalysed by L-gulonate 3-dehydrogenase: 115156346, cryl1 (115161087).
6) 3-Dehydro-L-gulonate <=> L-Xylulose. Reaction R01905. No gene is listed for this step.
7) L-Xylulose <=> Xylitol. Xylitol + NADP+ <=> L-Xylulose + NADPH + H+ (R01904, EC 1.1.1.10). Catalysed by L-xylulose reductase: dcxr (115201413).
8) Xylitol <=> D-Xylulose. Xylitol + NAD+ <=> D-Xylulose + NADH + H+ (R01896, EC 1.1.1.14). Catalysed by L-iditol 2-dehydrogenase: sord (115167356), 115202997.
9) D-Xylulose <=> D-Xylulose 5-phosphate. ATP + D-Xylulose <=> ADP + D-Xylulose 5-phosphate (R01639, EC 2.7.1.17). Catalysed by xylulokinase: xylb (115195560).

Further reactions:
  D-Glucuronate <=> D-Glucuronate 1-phosphate. ATP + D-Glucuronate <=> ADP + D-Glucuronate 1-phosphate (R01476, EC 2.7.1.43). Catalysed by glucuronokinase: gkup (115206180).
  Xylitol <=> D-Xylose. Xylitol + NADP+ <=> D-Xylose + NADPH + H+ (R01431, EC 1.1.1.21). Catalysed by aldehyde reductase: 115180183, 115180537, 115180541, 115180542, 115180546, 115180618, 115180619, 115180620, 115198713.
  D-Xylose <=> D-Xylulose (R01432, EC 5.3.1.5). Catalysed by xylose isomerase: 115181102.
  D-Ribulose <=> D-Ribulose 5-phosphate. ATP + D-Ribulose <=> ADP + D-Ribulose 5-phosphate (R01526, EC 2.7.1.47). Catalysed by D-ribulokinase: fggy (115157246).
  L-Arabitol <=> L-Arabinose. L-Arabitol + NAD+ <=> L-Arabinose + NADH + H+ (R01758, EC 1.1.1.21). Catalysed by aldehyde reductase: 115180183, 115180537, 115180541, 115180542, 115180546, 115180618, 115180619, 115180620, 115198713.
  L-Arabitol <=> L-Arabinose. L-Arabitol + NADP+ <=> L-Arabinose + NADPH + H+ (R01759, EC 1.1.1.21). Catalysed by aldehyde reductase: 115180183, 115180537, 115180541, 115180542, 115180546, 115180618, 115180619, 115180620, 115198713.

Modules complete in this genome:
  Glucuronate pathway (uronate pathway) (M00014)
